293424.8 (emmamglass/bacterialvaginosis_interactions): Reactions with no subsystem
Organism: uncultured Gardnerella sp.
99 reactions and 37 genes.
Gene identifiers with a prefix, such as gvg:HMPREF0421_21174, appear to be sequence matches in KEGG and can belong to other species.

reaction | equation | compartment | EC | gene rule | PMID
rxn32605_c: dTDPglucose 4-epimerase | dTDPglucose <-> dTDP-galactose | cytosol | 5.1.3.2 | gvg:HMPREF0421_21174 | -
rxn06485_c: tRNA-guanine:queuine tRNA-ribosyltransferase | Base Q + tRNA guanine <-> tRNA queuine + Guanine | cytosol | 2.4.2.29 | gvh:HMPREF9231_0066 | -
rxn04051_c: precorrin-6Y C5,15-methyltransferase (decarboxylating) | Cobalt-precorrin 6B + 2 S-Adenosyl-L-methionine <-> Cobalt-precorrin 8 + CO2 + 2 S-Adenosyl-homocysteine + H+ | cytosol | 2.1.1.132 | lsg:lse_1075 | -
rxn31228_c: Alpha-Amylase, Amy3, Putative / 1,4-Alpha-D-Glucan Glucanohydrolase, Putative | Starch <-> Dextrin | cytosol | 3.2.1.1 | gva:HMPREF0424_0609 or gvg:HMPREF0421_20243 | -
rxn26310_c: Pled | 2 GTP <-> cdiGMP + 2 PPi + 2 H+ | cytosol | 2.7.7.65 | pcay:FRD00_28285 or dto:TOL2_C38020 or mbu:Mbur_1899 or bmx:BMS_2753 or llu:AKJ09_05235 | -
rxn03372_c: ATP:adenylylsulfate 3'-phosphotransferase | Adenylylselenate + ATP <-> 3'-Phosphoadenylylselenate + ADP + H+ | cytosol | 2.7.1.25 | gak:X907_0578 or cgd:CR3_0514 or bgz:XH91_06245 | -
rxn16221_c: CTP:tRNA cytidylyltransferase | tRNA with a 3' cytidine + CTP <-> tRNA with a 3' CC + PPi + H+ | cytosol | 2.7.7.72 | chu:CHU_2535 | -
rxn16223_c: ATP:tRNA adenylyltransferase | tRNA with a 3' CC + ATP <-> tRNA with a 3' CCA end + PPi + H+ | cytosol | 2.7.7.72 | chu:CHU_2535 | -
rxn15880_c: ATP:N-acetyl-D-hexosamine 1-phosphotransferase | N-Acetyl-D-hexosamine + ATP <-> 2-acetamido-2-deoxy-1-O-phosphonato-alpha-D-glucopyranose + ADP + H+ | cytosol | 2.7.1.162 | bbf:BBB_0978 | -
rxn15882_c: ATP:N-acetyl-D-glucosamine 1-phosphotransferase | ATP + N-Acetyl-beta-D-glucosamine <-> ADP + H+ + 2-acetamido-2-deoxy-1-O-phosphonato-alpha-D-glucopyranose | cytosol | 2.7.1.162 | mro:MROS_1678 | -
rxn31476_c: R05617_c | 14 Farnesylfarnesylgeraniol + 37 1-4-Dihydroxy-2-naphthoate <-> 47 2dmmq7 + 27 CO2 + 14 PPi + 135 H+ | cytosol | - | gva:HMPREF0424_0615 | -
rxn02875_c: N-Acetylmuramoyl-Ala amidohydrolase | N-Acetylmuramoyl-Ala + H2O <-> N-Acetyl-D-muramoate + L-Alanine | cytosol | 3.5.1.28 | roc:HF520_02550 or aur:HMPREF9243_1865 or lbh:Lbuc_2119 | -
rxn30239_c: aminopeptidase (ala-his) | L-ala-L-his + H2O <-> L-Histidine + L-Alanine | cytosol | - | - | -
rxn30247_c: aminopeptidase (met-ala) | L-met-L-ala + H2O <-> L-Alanine + L-Methionine | cytosol | - | - | -
protein_rxn: Protein biosynthesis | 0.5 L-Alanine + 0.25 L-Arginine + 0.5 L-Asparagine + 0.5 L-Aspartate + 0.05 L-Cysteine + 0.25 L-Glutamine + 0.5 L-Glutamate + 0.5 Glycine + 0.05 L-Histidine + 0.5 L-Isoleucine + 0.5 L-Leucine + 0.5 L-Lysine + 0.25 L-Methionine + 0.5 L-Phenylalanine + 0.25 L-Proline + 0.5 L-Serine + 0.5 L-Threonine + 0.05 L-Tryptophan + 0.25 L-Tyrosine + 0.5 L-Valine + H2O + 20 ATP -> Protein biosynthesis + 20 ADP + 20 Phosphate | cytosol | - | - | -
biomass_GmPos: Biomass Reaction | 0.4 Protein biosynthesis + 0.15 RNA transcription + 0.05 DNA replication + 0.05 Lipid + 0.2 Cell Wall polymer + 0.2 Cofactor Pool + 20 H2O + 20 ATP -> Biomass + 20 ADP + 20 Phosphate | cytosol | - | - | -
rxn30240_c: aminopeptidase (ala-leu) | L-ala-L-leu + H2O <-> L-Alanine + L-Leucine | cytosol | - | - | -
rxn30241_c: aminopeptidase (ala-gln) | L-ala-L-gln + H2O <-> L-Alanine + L-Glutamine | cytosol | - | - | -
rxn11258_c: para-aminobenzoate synthetase component II | L-Glutamine + Chorismate -> Pyruvate + L-Glutamate + H+ + ABEE | cytosol | - | - | -
rxn34626_c: (S)-2-Acetolactate pyruvate-lyase (carboxylating) | 2-Hydroxyethyl-ThPP + Pyruvate <-> TPP + (2S)-2-hydroxy-2-methyl-3-oxobutanoate | cytosol | 2.2.1.6 | gvg:HMPREF0421_20896 | -
rxn31792_c: (S)-2-Aceto-2-hydroxybutanoate pyruvate-lyase (carboxylating) | 2-Oxobutyrate + 2-Hydroxyethyl-ThPP <-> 2-Aceto-2-hydroxybutanoate + TPP | cytosol | 2.2.1.6 | gvg:HMPREF0421_20896 | -
rxn33391_c: 2-Acetolactate pyruvate-lyase (carboxylating) | Pyruvate + 2-Hydroxyethyl-ThPP <-> TPP + ALCTT | cytosol | 2.2.1.6 | gvg:HMPREF0421_20896 | -
rxn10878_c: Pyruvate Oxidase (2) | H2O + 1.5 O2 + Phosphate + Pyruvate + H+ <-> CO2 + 2 H2O2 + Acetylphosphate | cytosol | - | - | -
rxn30091_c: Ornithine Aminotransferase | 2,5-Diaminopentanoate + 2-Oxoglutarate <-> L-Glutamate + L-Glutamate5-semialdehyde | cytosol | - | - | -
rxn38906_c: Ornithine Ketoacid Aminotransferase | Glyoxalate + Ornithine <-> Glycine + L-Glutamate5-semialdehyde | cytosol | 2.6.1.13 | - | -
rxn13143_c: Threonine dehydrogenase | H2O + NAD + L-Threonine <-> NADH + Acetate + Glycine + 2 H+ | cytosol | - | - | -
rxn33241_c: O3-Acetyl-L-serine acetate-lyase (adding hydrogen sulfide) | H2S2O3 + O-Acetyl-L-serine + trdrd <-> Acetate + H+ + Sulfite + L-Cysteine + trdox | cytosol | 2.5.1.47, 2.5.1.49 | pfla:Pflav_073950 | -
rxn00265_c: Citrate Oxaloacetate-Lyase (Forming Acetate From The Pro-S Carboxymethyl Group Of Citrate) | Citrate <-> Acetate + Oxaloacetate | cytosol | 4.1.3.6 | - | -
rxn05256_c: Amp,Sulfite:Thioredoxin-Disulfide Oxidoreductase(Adenosine-5'-Phosphosulfate-Forming) | APS + trdrd <-> AMP + H+ + Sulfite + trdox | cytosol | 1.8.4.10 | - | -
rxn31408_c: Hydrogen Sulfide Nadp Oxidoreductase | 3 H2O + NADP + H2S <-> NADPH + 5 H+ + Sulfite | cytosol | - | - | -
cofactor_rxn: Cofactor Pool | 0.005 ABEE + 0.005 Ca2+ + 0.005 Fe2+ + 0.005 K+ + 0.005 BIOT + 0.005 PAN + 0.005 Pyridoxol + 0.005 Folate + 0.005 Nicotinamide + 0.005 Riboflavin + 0.005 Thiamin + 0.005 Co2+ + 0.005 Mn2+ + 0.005 Mg + 0.005 Na+ + 0.005 Cl- + 0.005 Acetyl-CoA + 0.0005 CoA + 0.0005 FAD + 0.005 NAD + 0.005 NADH + 0.005 NADP + 0.005 NADPH + 0.005 ATP + 0.005 ADP + 0.5 Phosphate + 0.005 PPi + 0.005 GTP + 0.005 GDP -> Cofactor Pool | cytosol | - | - | -
rxn33497_c: Fructokinase | ATP + D-Fructose <-> ADP + H+ + D-fructose-6-phosphate | cytosol | 2.7.1.1, 2.7.1.4 | gvh:HMPREF9231_0350 | -
rxn03264_c: Atp:L-Selenomethione S-Adenosyltransferase | H2O + ATP + Selenomethionine <-> Se-Adenosylselenomethionine + Phosphate + PPi + H+ | cytosol | 2.5.1.6 | gvg:HMPREF0421_20762 | -
rxn35355_c: Glucose 6-Phosphate Dehydrogenase (G6P-A) | NADP + 6-O-phosphonato-alpha-D-glucopyranose <-> NADPH + H+ + 6-phospho-D-glucono-1-5-lactone | cytosol | 1.1.1.49 | gva:HMPREF0424_0185 | -
rxn21936_c: Os03g0599800 protein | UDP-L-arabinofuranose <-> UDP-L-arabinose | cytosol | 5.4.99.30 | agv:OJF2_40660 or gva:HMPREF0424_1179 | -
rxn34708_c: biotin carboxylase | ATP + H2CO3 + Holo-[carboxylase] <-> Carboxybiotin-carboxyl-carrier protein + ADP + Phosphate + H+ | cytosol | 6.3.4.14 | gva:HMPREF0424_1199 | -
rxn09109_c: Phosphatidylglycerol synthase (n-C14:0) | CDP-1,2-ditetradecanoylglycerol + Glycerol-3-phosphate <-> Phosphatidylglycerophosphate ditetradecanoyl + CMP | cytosol | 2.7.8.5 | - | -
lipid_rxn: Lipid composition | 0.005 Phosphatidylglycerophosphate dihexadecanoyl + 0.005 Phosphatidylglycerol dioctadecanoyl + 0.005 Diglucosyl-1,2 dipalmitoylglycerol + 0.005 Diglucosyl-1,2 dimyristoylglycerol + 0.005 Monoglucosyl-1,2 dipalmitoylglycerol + 0.005 Monoglucosyl-1,2 dimyristoylglycerol + 0.005 Phosphatidylglycerophosphate ditetradecanoyl -> Lipid | cytosol | - | - | -
rxn12868_c: Biotin synthase | H2O + ATP + 2 NAD + H2S + Dethiobiotin -> 2 NADH + PPi + AMP + 3 H+ + BIOT | cytosol | - | - | -
rna_rxn: RNA transcription | 0.5 CTP + 0.5 UTP + 2 ATP + 0.5 GTP + H2O -> RNA transcription + 2 ADP + 2 Phosphate + PPi | cytosol | - | - | -
rxn21132_c: AcylCarrierProteinSynthase | H2O + CoA -> Adenosine 3-5-bisphosphate + 2 H+ + Phosphopantetheine | cytosol | - | - | -
rxn32810_c: 3'(2'),5'-BISPHOSPHATE-NUCLEOTIDASE-RXN | H2O + Adenosine 3-5-bisphosphate -> Phosphate + AMP | cytosol | 3.1.3.7 | dal:Dalk_2742 or kst:KSMBR1_2007 or gva:HMPREF0424_0442 | -
rxn13812_c: L-aspartate oxidase | FAD + L-Aspartate + Glycerone-phosphate -> FADH2 + Quinolinate + 2 H2O + Phosphate + H+ | cytosol | - | - | -
rxn31437_c: Nicotinate Nucleotide Pyrophosphate Phosphoribosyltransferase Carboxylating | H+ + 5 PRPP + 3 Quinolinate -> 6 PPi + 13 CO + 3 Nicotinate ribonucleotide | cytosol | - | - | -
rxn13893_c: protoporphyrinogen oxidase anaerobic | ProtoporphyrinogenIX <-> 6 H+ + Protoporphyrin | cytosol | - | - | -
rxn10202_c: Glycerol-3-Phosphate: Acyl-Coa Acyltransferase (16:0) | H+ + Glycerol-3-phosphate + Palmitoyl-CoA <-> 1-hexadecanoyl-sn-glycerol 3-phosphate + CoA | cytosol | 2.3.1.15 | - | -
rxn10211_c: palmitoyl-1-acylglycerol-3-phosphate O-acyltransferase | Palmitoyl-CoA + 1-hexadecanoyl-sn-glycerol 3-phosphate <-> CoA + 1,2-dihexadecanoyl-sn-glycerol 3-phosphate | cytosol | 2.3.1.51 | - | -
rxn34879_c: diacylglycerol kinase (n-C16:0) | 1,2-Diacyl-sn-glycerol dihexadecanoyl + ATP <-> 1,2-dihexadecanoyl-sn-glycerol 3-phosphate + ADP | cytosol | 2.7.1.107 | - | -
rxn08022_c: acyl-[acyl-carrier-protein] synthetase  (n-C8:0) | octanoate + ATP + ACP <-> PPi + AMP + H+ + Octanoyl-ACP | cytosol | 6.2.1.20, 6.2.1.47 | - | -
peptidoglycan_rxn: Peptidoglycan synthesis | Undecaprenyl-diphospho-N-acetylmuramoyl-(N-acetylglucosamine)-L-alanyl-gamma-D-glutamyl-L-lysyl-D-alanyl-D-alanine + Undecaprenyl-diphospho-N-acetylmuramoyl--N-acetylglucosamine-L-ala-D-glu-meso-2-6-diaminopimeloyl-D-ala-D-ala + 4 ATP + H2O -> generic peptidoglycan (mass) + Bactoprenyl diphosphate + 0.5 D-Alanine + 4 ADP + 4 Phosphate | cytosol | - | - | -
rxn08007_c: tetrapeptide L,D-carboxypeptidase | L-alanine-D-glutamate-meso-2,6-diaminoheptanedioate-D-alanine + H2O <-> L-alanine-D-glutamate-meso-2,6-diaminoheptanedioate + D-Alanine | cytosol | - | - | -
rxn09358_c: UDP-N-acetylmuramate:L-alanyl-gamma-D-glutamyl-meso-diaminopimelate ligase | ATP + UDP-MurNAc + L-alanine-D-glutamate-meso-2,6-diaminoheptanedioate <-> ADP + Phosphate + H+ + UDP-N-acetylmuramoyl-L-alanyl-D-gamma-glutamyl-meso-2-6-diaminopimelate | cytosol | - | - | -
rxn30323_c: undecaprenyl-diphosphate synthase | (E,E,E,E,E,E,E,Z,Z) Decaprenyl diphosphate + Isopentenyldiphosphate <-> PPi + H+ + Bactoprenyl diphosphate | cytosol | - | - | -
GmPos_cellwall: Gram positive cell wall biosynthesis | 0.05 Teichoic acid + 1.5 generic peptidoglycan (mass) -> Cell Wall polymer | cytosol | - | - | -
rxn38711_c: SPHINGANINE-KINASE-RXN | DIHYDRO-SPHINGOSINE + ATP <-> ADP + H+ + Sphinganine 1-phosphate | cytosol | 2.7.1.91 | - | -
rxn34053_c: Methenyltetrahydrofolate cyclohydrolase | H2O + 5-Methyltetrahydrofolate -> 4 H+ + 10-Formyltetrahydrofolate | cytosol | 3.5.4.9 | - | -
rxn23068_c: RXN-12641 | NAD + DIHYDRO-SPHINGOSINE <-> 3-Dehydrosphinganine + NADH + H+ | cytosol | 1.1.1.- | - | -
rxn16597_c: Nitrite:Nitrite Oxidoreductase | 3 Nitrite <-> H2O + H+ + Nitrate + 2 NO | cytosol | 1.7.6.1 | - | -
rxn20769_c: Nitric Oxide,Nad(P)H:Oxygen Oxidoreductase | 2 O2 + 2 NO + NADH-P-OR-NOP <-> H+ + 2 Nitrate + NAD(P)+ | cytosol | 1.14.12.17 | - | -
rxn40643_c | 3 Reduced-flavodoxins + 4 O2 + 2 L-Arginine + 4 H+ <-> 3 Oxidized-flavodoxins + 4 H2O + 2 Citrulline + 2 NO | cytosol | 1.14.14.47 | - | -
rxn10203_c: myristoyl-glycerol-3-phosphate O-acyltransferase | Glycerol-3-phosphate + Myristoyl-CoA <-> CoA + 1-tetradecanoyl-sn-glycerol 3-phosphate | cytosol | 2.3.1.15 | - | -
rxn10212_c: myristoyl-1-acylglycerol-3-phosphate O-acyltransferase | Myristoyl-CoA + 1-tetradecanoyl-sn-glycerol 3-phosphate + H+ <-> 1,2-ditetradecanoyl-sn-glycerol 3-phosphate + CoA | cytosol | 2.3.1.51 | - | -
rxn08295_c: diacylglycerol kinase (n-C14:0) | ATP + 1,2-Diacyl-sn-glycerol ditetradecanoyl <-> ADP + 1,2-ditetradecanoyl-sn-glycerol 3-phosphate | cytosol | 2.7.1.107 | - | -
rxn08200_c: CDP-Diacylglycerol pyrophostatase (n-C14:0) | CDP-1,2-ditetradecanoylglycerol + H2O <-> CMP + H+ + 1,2-ditetradecanoyl-sn-glycerol 3-phosphate | cytosol | 3.6.1.26 | - | -
rxn39069_c: Decaprenyl diphosphate synthase | 7 Isopentenyldiphosphate + Farnesyldiphosphate <-> 7 PPi + 7 H+ + (E,E,E,E,E,E,E,Z,Z) Decaprenyl diphosphate | cytosol | - | - | -
rxn09446_c: fatty-acid--CoA ligase (n-C24:0), peroxisomal | tetracosanoate + ATP + CoA -> Lignoceroyl-CoA + PPi + AMP + H+ | cytosol | - | - | -
rxn09463_c: fatty acid oxidation (tetradecansoyl-CoA), peroxisomal | 3 H2O + 3 NAD + 3 O2 + 3 CoA + Lignoceroyl-CoA <-> 3 NADH + 3 Acetyl-CoA + 3 H2O2 + 3 H+ + strcoa | cytosol | - | - | -
rxn09471_c: Fatty acid oxidation (double bond on odd num. carbon), peroxisomal | Tetradecenoyl-CoA + 6 H2O + 6 NAD + 5 O2 + 6 CoA <-> 6 NADH + 7 Acetyl-CoA + 5 H2O2 + 7 H+ | cytosol | - | - | -
rxn10213_c: stearoyl-1-acylglycerol-3-phosphate O-acyltransferase | strcoa + 1-octadecanoyl-sn-glycerol 3-phosphate + H+ <-> 1,2-dioctadecanoyl-sn-glycerol 3-phosphate + CoA | cytosol | 2.3.1.51 | - | -
rxn08224_c: cardiolipin hydrolase (periplasm, n-C18:0) | cardiolipin tetraoctadecanoyl + H2O <-> 1,2-dioctadecanoyl-sn-glycerol 3-phosphate + Phosphatidylglycerol dioctadecanoyl | cytosol | - | - | -
rxn08231_c: cardiolipin synthase (periplasmic, n-C18:0) | 2 Phosphatidylglycerol dioctadecanoyl <-> cardiolipin tetraoctadecanoyl + Glycerol | cytosol | - | - | -
rxn11511_c: rxn11511 | H2O + Fructoselysine 6-phosphate <-> L-Lysine + D-glucose-6-phosphate | cytosol | 3.5.-.- | - | -
rxn09104_c: phosphatidylglycerol phosphate phosphatase (n-C16:0) | H2O + Phosphatidylglycerophosphate dihexadecanoyl <-> Phosphate + H+ + Phosphatidylglycerol dihexadecanoyl | cytosol | 3.1.3.27 | - | -
rxn09161_c: Phospholipase A2 (phosphatidylglycerol, n-C16:0) (periplasm) | Phosphatidylglycerol dihexadecanoyl + H2O <-> 1-Acyl-sn-glycero-3-phosphoglycerol hexadecanoyl + H+ + Palmitate | cytosol | 3.1.1.4 | - | -
rxn08813_c: Lysophospholipase L1 (2-acylglycerophosphoglycerol, n-C16:0) (periplasm) | 1-Acyl-sn-glycero-3-phosphoglycerol hexadecanoyl + H2O <-> H+ + Palmitate + Glycerophosphoglycerol | cytosol | 3.1.1.5 | - | -
rxn36497_c: Aldehyde Dehydrogenase [Nad(P)+] | NADH + octanoate -> H2O + NAD + 6 H+ + alpha-Tolualdehyde | cytosol | 1.2.1.3, 1.2.1.5 | - | -
rxn05028_c: (E)-Octaprenyl-Diphosphate:Isopentenyl-Diphosphate Octaprenyltranstransferase | Isopentenyldiphosphate + Farnesylfarnesylgeraniol -> Solanesyl diphosphate + PPi + H+ | cytosol | 2.5.1.-, 2.5.1.84, 2.5.1.85 | - | -
rxn38904_c: OPPSYN-RXN | Isopentenyldiphosphate + Solanesyl diphosphate -> PPi + H+ + (2E,6E,10E,14E,18E,22E,26E,30E,34E)-3,7,11,15,19,23,27,31,35,39-decamethyltetraconta-2,6,10,14,18,22,26,30,34,38-decaen-1-yl diphosphate | cytosol | 2.5.1.- | - | -
rxn30322_c: undecaprenyl-diphosphate synthase | (2E,6E,10E,14E,18E,22E,26E,30E,34E)-3,7,11,15,19,23,27,31,35,39-decamethyltetraconta-2,6,10,14,18,22,26,30,34,38-decaen-1-yl diphosphate + Isopentenyldiphosphate -> PPi + H+ + Bactoprenyl diphosphate | cytosol | - | - | -
rxn18910_c: Sodium Pump | H2O [extracellular] + ATP [cytosol] + 2 K+ [extracellular] + 3 Na+ [extracellular] <-> ADP [cytosol] + Phosphate [cytosol] + H+ [cytosol] + 2 K+ [cytosol] + 3 Na+ [cytosol] | several | 3.6.3.9, 7.2.2.l | - | -
rxn15065_c: UTP:D-fructose-6-phosphate 1-phosphotransferase | UTP + 6-O-phosphonato-beta-D-fructofuranose <-> UDP + H+ + 1,6-di-O-phosphonato-beta-D-fructofuranose | cytosol | 2.7.1.11 | - | -
rxn10281_c: myristoyl-UDP-glucosyltransferase (monoglucosyl) | 1,2-Diacyl-sn-glycerol ditetradecanoyl + UDP-glucose <-> UDP + Monoglucosyl-1,2 dimyristoylglycerol | cytosol | - | - | -
rxn10272_c: myristoyl-UDP-glucosyltransferase (diglucosyl) | UDP-glucose + Monoglucosyl-1,2 dimyristoylglycerol <-> UDP + Diglucosyl-1,2 dimyristoylglycerol | cytosol | - | - | -
rxn06418_c: Hydrogen selenide:NADP+ oxidoreductase | 3 H2O + 3 NADPH + Selenide <-> 3 NADP + 10 H+ + Selenite | cytosol | 1.8.1.2 | - | -
rxn09460_c: Myristicoyl-CoA desaturase (n-C14:0CoA -> n-C14:1CoA) | NADPH + O2 + 2 H+ + Myristoyl-CoA <-> 2 H2O + NADP + Tetradecenoyl-CoA | cytosol | - | - | -
rxn00339_c: L-Aspartate:ammonia ligase (ADP-forming) | ATP + NH3 + L-Aspartate -> L-Asparagine + ADP + Phosphate + H+ | cytosol | 6.3.1.4 | - | -
rxn30090_c: Arginase | H2O + L-Arginine <-> Urea + 2,5-Diaminopentanoate | cytosol | - | - | -
rxn10280_c: palmitoyl-UDP-glucosyltransferase (monoglucosyl) | UDP-glucose + 1,2-Diacyl-sn-glycerol dihexadecanoyl <-> UDP + Monoglucosyl-1,2 dipalmitoylglycerol | cytosol | - | - | -
rxn10271_c: palmitoyl-UDP-glucosyltransferase (diglucosyl) | UDP-glucose + Monoglucosyl-1,2 dipalmitoylglycerol <-> UDP + Diglucosyl-1,2 dipalmitoylglycerol | cytosol | - | - | -
teichoicacid_rxn: Teichoic acid biosynthesis | N-Acetyl-beta-D-mannosaminyl-1,4-N-acetyl-D- glucosaminyldiphosphoundecaprenol + CDPglycerol -> CMP + Teichoic acid | cytosol | - | - | -
dna_rxn: DNA replication | dATP + 0.5 dCTP + TTP + 0.5 dGTP + 4 ATP + H2O -> DNA replication + 4 ADP + 4 Phosphate + PPi | cytosol | - | - | -
rxn41598_c | 40 H2O + 40 ATP + N2 + 12 Reduced-ferredoxins <-> 40 ADP + 40 Phosphate + 2 NH3 + 26 H+ + 3 H2 + 12 Oxidized-ferredoxins | cytosol | 1.18.6.2 | - | -
rxn10580_c: nitrogenase | 32 H2O + 32 ATP + N2 + 8 ferredoxin (reduced) 2[4Fe-4S] <-> 32 ADP + 32 Phosphate + 2 NH3 + 22 H+ + H2 + 8 ferredoxin (oxidized) 2[4Fe-4S] | cytosol | - | - | -
rxn10562_c: indolepyruvate ferredoxin oxidoreductase (phenylpyvurate) | 2 ferredoxin (oxidized) 2[4Fe-4S] + CoA + Phenylpyruvate <-> 2 ferredoxin (reduced) 2[4Fe-4S] + CO2 + H+ + Phenylacetyl-CoA | cytosol | - | - | -
rxn12854_c: 5',5'''-P-1,P-4-tetraphosphate phosphorylase | ADP + GTP + H+ <-> H2O + Phosphate + AppppA | cytosol | - | - | -
rxn08133_c: aminopeptidase (pro-gly) | L-Prolinylglycine + H2O -> Glycine + 2 H+ + L-Proline | cytosol | 3.4.11.2 | - | -
rxn29965_c: B-Galactosidase | D-Glucose + Galactose -> LACT + H2O | cytosol | 3.2.1.108, 3.2.1.23 | bbp:BBPR_0482 or bbi:BBIF_0507 or lrs:PX52LOC_03356 or alus:STSP2_02529 or stv:V470_03170 | -
rxn32425_c: Cyanoglycoside glucohydrolase | Cyanoglycoside + H2O <-> Cyanohydrin + D-Glucose | cytosol | 3.2.1.21 | now:GBF35_11770 | -
rxn06822_c: UDPglucose:(S)-4-hydroxymandelonitrile beta-D-glucosyltransferase | UDP-glucose + Cyanohydrin <-> Cyanoglycoside + UDP | cytosol | 2.4.1.178, 2.4.1.63, 2.4.1.85 | - | -